Organism: Erigeron canadensis
Source: MapMan bin assignment (PLAZA 5.0)

Genes assigned to this bin (3):
- ECA232G3875
- ECA234G1014
- ECA246G5117

MapMan bin: Vesicle trafficking > post-Golgi trafficking > coat protein recruiting > ARF-GTPase activation > class I ARF-GAP protein
Identifier: 22.3.2.3.1
Parent bin: Vesicle trafficking > post-Golgi trafficking > coat protein recruiting > ARF-GTPase activation
